Organism: Flavobacterium fryxellicola. Proteins placed by automatic annotation (unreviewed entries).

Sub-pathway: (S)-malate from isocitrate
Step 2 of 2: malate synthase (EC 2.3.3.9). Genes: FBFR_00400 (A0A168AC98)
  glyoxylate + acetyl-CoA + H2O = (S)-malate + CoA + H(+) [RHEA:18181]

Pathway: glyoxylate cycle (carbohydrate metabolism) in Flavobacterium fryxellicola.
